Protein biosynthesis > ribosome biogenesis > large ribosomal subunit (LSU) > LSU proteome > component RPL18
Oryza sativa Kitaake, MapMan bin assignment (PLAZA 5.0)

Identifier: 17.1.2.1.18
Parent bin: Protein biosynthesis > ribosome biogenesis > large ribosomal subunit (LSU) > LSU proteome

Genes assigned to this bin (3):
- OsKitaake03g172600
- OsKitaake05g042200
- OsKitaake07g271700
